Organism: Zea mays CML52
Source: MaizeGDB_E2P2_CML52 E2P2 pathway table (computationally predicted pathway/genome database)

Reaction steps:
1. malonyl-CoA + linoleoyl-CoA + H+ => (11Z,14Z)-3-oxoicosadienoyl-CoA + CO2 + coenzyme A (EC 2.3.1.199)
   enzyme: very-long-chain 3-oxoacyl-CoA synthase, encoded by Zm00019ab005330, Zm00019ab006620, Zm00019ab009570, Zm00019ab011040, Zm00019ab018420, Zm00019ab026490, Zm00019ab034020, Zm00019ab034110, Zm00019ab047000, Zm00019ab052820, Zm00019ab055410, Zm00019ab068930, Zm00019ab097750, Zm00019ab128270, Zm00019ab153180, Zm00019ab153190, Zm00019ab158240, Zm00019ab168970, Zm00019ab172930, Zm00019ab179900, Zm00019ab206280, Zm00019ab212860, Zm00019ab230650, Zm00019ab243390, Zm00019ab248220, Zm00019ab269710, Zm00019ab284200, Zm00019ab284530, Zm00019ab298560, Zm00019ab307110, Zm00019ab326290, Zm00019ab329510, Zm00019ab331070, Zm00019ab331360, Zm00019ab367330, Zm00019ab372540, Zm00019ab378660, Zm00019ab385070, Zm00019ab386230, Zm00019ab400380, Zm00019ab423200, Zm00019ab426440, Zm00019ab446720
2. (11Z,14Z)-3-oxoicosadienoyl-CoA + NADPH + H+ => (3R)-hydroxy-(11Z,14Z)-icosa-11,14-dienoyl-CoA + NADP+ (EC 1.1.1.330)
   enzyme: very-long-chain 3-oxoacyl-CoA reductase, encoded by Zm00019ab001450, Zm00019ab017140, Zm00019ab022590, Zm00019ab120120, Zm00019ab173820, Zm00019ab191310, Zm00019ab238340, Zm00019ab295580, Zm00019ab365880, Zm00019ab368440, Zm00019ab378360, Zm00019ab406920
3. (3R)-hydroxy-(11Z,14Z)-icosa-11,14-dienoyl-CoA => (2E, 11Z,14Z)-icosa-2,11,14-trienoyl-CoA + H2O (EC 4.2.1.134)
   enzyme: very-long-chain (3R)-3-hydroxyacyl-CoA dehydratase, encoded by Zm00019ab120210, Zm00019ab189900, Zm00019ab323870, Zm00019ab339120, Zm00019ab367350
4. (2E, 11Z,14Z)-icosa-2,11,14-trienoyl-CoA + NADPH + H+ => (11Z,14Z)-icosa-11,14-dienoyl-CoA + NADP+ (EC 1.3.1.93)
   enzyme: very-long-chain enoyl-CoA reductase, encoded by Zm00019ab120240, Zm00019ab323860
5. (11Z,14Z)-icosa-11,14-dienoyl-CoA + a glycerolipid => a [glycerolipid]-(11Z,14Z)-icosa-11,14-dienoate + coenzyme A (EC 2.3.1)
   no enzyme is linked to this step in the database
6. a [glycerolipid]-(11Z,14Z)-icosa-11,14-dienoate + dioxygen + 2 ferrocytochrome b5 + 2 H+ => a [glycerolipid]-di-homo-γ-linolenate + 2 H2O + 2 ferricytochrome b5 (EC 1.14.19.4)
   no enzyme is linked to this step in the database
7. a [glycerolipid]-di-homo-γ-linolenate + 2 ferrocytochrome b5 + dioxygen + 2 H+ => a [glycerolipid]-arachidonate + 2 ferricytochrome b5 + 2 H2O (EC 1.14.19.30)
   no enzyme is linked to this step in the database

Genes (62): Zm00019ab005330, Zm00019ab006620, Zm00019ab009570, Zm00019ab011040, Zm00019ab018420, Zm00019ab026490, Zm00019ab034020, Zm00019ab034110, Zm00019ab047000, Zm00019ab052820, Zm00019ab055410, Zm00019ab068930, Zm00019ab097750, Zm00019ab128270, Zm00019ab153180, Zm00019ab153190, Zm00019ab158240, Zm00019ab168970, Zm00019ab172930, Zm00019ab179900, Zm00019ab206280, Zm00019ab212860, Zm00019ab230650, Zm00019ab243390, Zm00019ab248220, Zm00019ab269710, Zm00019ab284200, Zm00019ab284530, Zm00019ab298560, Zm00019ab307110, Zm00019ab326290, Zm00019ab329510, Zm00019ab331070, Zm00019ab331360, Zm00019ab367330, Zm00019ab372540, Zm00019ab378660, Zm00019ab385070, Zm00019ab386230, Zm00019ab400380, Zm00019ab423200, Zm00019ab426440, Zm00019ab446720, Zm00019ab001450, Zm00019ab017140, Zm00019ab022590, Zm00019ab120120, Zm00019ab173820, Zm00019ab191310, Zm00019ab238340, Zm00019ab295580, Zm00019ab365880, Zm00019ab368440, Zm00019ab378360, Zm00019ab406920, Zm00019ab120210, Zm00019ab189900, Zm00019ab323870, Zm00019ab339120, Zm00019ab367350, Zm00019ab120240, Zm00019ab323860

This is the pathway arachidonate biosynthesis IV (8-detaturase, lower eukaryotes)

Identifier: PWY-7601
Pathway class: Arachidonate Biosynthesis
Evidence in the reference record: computational

Summary (from the reference record of this pathway):
Summary from MetaCyc:

General Background

Long-chain polyunsaturated fatty acids (PUFAs) are fatty acid that have 13 or more carbon atoms and contain more than one double bond in their backbone. Mammals require PUFAs, and most can convert certain PUFAs to other forms, but all mammals depend on certain PUFAs in their diet. Those are called essential fatty acids, and are classified as either ω3 or ω6 fatty acids, depending on the distance of the last double bond from the end of the molecule.

PUFAs are not commonly found in higher plants, which typically produce saturated and mono-unsaturated long chain fatty acids as common constituents of their lipids. They are produced by many algae, lower ukaryotes, mosses and ferns, where they are found in all major glycerol lipids and represent major constituents of membranes [PMID 16728405]. They are also produced by some marine bacteria that are adapted to cold temperatures and high pressure.

Arachidonate (arachidonic acid) is a polyunsaturated ω-6 fatty acid with a 20-carbon chain and four cis-double bonds. It is produced de novo at high levels by mosses, by some lower eukaryotes (e.g. Euglena), and by some marine bacteria adapted to low temperatures and high pressures.

About this Pathway

The most common arachidonate synthesis pathway is the 6-desaturase/Δ6-elongase pathway, in which linoleate is first desaturated by a 6-desaturase to yield γ-linolenate, followed by a Δ6-elongation to produce di-homo-γ-linolenate and a second desaturation by a 5-desaturase to form arachidonate (see for example arachidonate biosynthesis I (6-desaturase, lower eukaryotes)). However, some of the organisms that produce arachidonate lack a 6-desaturase and utilize an alternative pathway that includes a Δ9 elongase and an 8-desaturase, as described in this pathway [PMID 10328826].

The Δ8 pathway has been described in the ciliated protozoan Tetrahymena pyriformis [PMID 5961271], in the soil amoebae Acanthamoeba sp. [PMID 4309952], in euglenoid species [PMID 14216427] and in the microalga Rebecca salina [PMID 17291553]. Interestingly, it has also been described in rat and human testis ([PMID 588579, 459715], but not in healthy breast tissue or brain.

See also icosapentaenoate biosynthesis V (8-desaturase, lower eukaryotes).
